Organism: Lolium perenne
Source: MapMan bin assignment (PLAZA 5.0)

Genes assigned to this bin (3):
- V3.Lp_chr1_0G17306
- V3.Lp_chr1_0G17310
- V3.Lp_chr2_0G21478

MapMan bin: Protein translocation > endoplasmic reticulum > co-translational insertion system > SRP (signal recognition particle) complex > component SRP54
Identifier: 23.3.1.1.5
Parent bin: Protein translocation > endoplasmic reticulum > co-translational insertion system > SRP (signal recognition particle) complex
